Membrane Metabolism in Propionibacterium cyclohexanicum DSM 16859
Subsystem of EMBL GEMs Propionibacterium cyclohexanicum DSM 16859, a genome-scale metabolic model of Propionibacterium cyclohexanicum DSM 16859. It holds 9 reactions and 1 gene.
The model file names no subsystems; reactions are grouped by the subsystem or pathway that their identifiers have in BiGG, VMH, KEGG or MetaCyc, so a group may be only a fragment of its pathway.

1. FASm220
   3 H+ + (S)-Methylmalonyl-CoA + 2 NADPH + Arachidic acid → CO2 + CoA + H2O + 2 NADP+ + Methyl behenic acid  (cytosol)
   Genes: WP_091969078.1

2. FASm240
   3 H+ + (S)-Methylmalonyl-CoA + 2 NADPH + Methyl behenic acid → CO2 + CoA + H2O + 2 NADP+ + Dimethyl lignoceric acid  (cytosol)
   Genes: WP_091969078.1

3. FASm260
   3 H+ + (S)-Methylmalonyl-CoA + 2 NADPH + Dimethyl lignoceric acid → CO2 + CoA + H2O + 2 NADP+ + Tri-methyl hexacosanoate  (cytosol)
   Genes: WP_091969078.1

4. FASm280
   3 H+ + (S)-Methylmalonyl-CoA + 2 NADPH + Tri-methyl hexacosanoate → CO2 + CoA + H2O + 2 NADP+ + Tetra-methyl octacosanoate  (cytosol)
   Genes: WP_091969078.1

5. PDIMAS
   2 H+ + 2 Tetra-methyl octacosanoate + Phthiocerol A → 2 H2O + Phthiocerol dimycocerosate A (Mtb)  (cytosol)

6. PREPTHS
   14 H+ + 2 Malonyl-CoA + 2 (S)-Methylmalonyl-CoA + 10 NADPH + Eicosanoyl-ACP (n-C20:0) → 2 CO2 + 4 CoA + 5 H2O + 10 NADP+ + Phthiocerol precursor bound ACP  (cytosol)

7. PREPHACPH
   H2O + Phthiocerol precursor bound ACP → Acyl carrier protein + H+ + Phthiocerol precursor  (cytosol)

8. PHTHDLS
   H+ + Phthiocerol precursor → CO2 + Phthiodolone  (cytosol)

9. PHTHS
   S-Adenosyl-L-methionine + NADPH + Phthiodolone → S-Adenosyl-L-homocysteine + NADP+ + Phthiocerol A  (cytosol)